Organism: Oryza sativa ssp. japonica
Source: MapMan bin assignment (PLAZA 5.0)

Genes assigned to this bin (1):
- LOC4346289 (NADH dehydrogenase [ubiquinone] iron-sulfur protein 5-B)

MapMan bin: Cellular respiration > oxidative phosphorylation > NADH dehydrogenase complex > non-core modules > component NduFS5
Identifier: 2.4.1.4.4
Parent bin: Cellular respiration > oxidative phosphorylation > NADH dehydrogenase complex > non-core modules
